A KEGG organism pathway
Organism: Myotis yumanensis (Yuma myotis) (Eukaryotes > Animals > Mammals > Chiroptera)
Projected from a reference pathway through KEGG orthologs, so not all of it need apply to this organism.

Interactions and regulation (reference wiring, genes placed by orthology)
* Key: -> activation, -| inhibition, => induced expression, =| repressed expression, --- binding, -+- dissociation, ..> indirect effect, -/- lost interaction, ... state change.
* IRAK4 --- MYD88; IRAK1
* IRAK1 phosphorylates NFKBIA
* NFKBIA --- REL
* FBXW11/BTRC -> NFKBIA (ubiquitination)
* DUOX1/DUOX2 -> Hydrogen peroxide
* MAP3K4 -> MAP2K3 (phosphorylation)
* MAP2K3 -> MAPK11 group (MAPK11, MAPK12, MAPK13, MAPK14) (phosphorylation)
* MAPK11 group -> ATF2 (phosphorylation)
* UBE2D3 group (UBE2D3, UBE2D2, UBE2D4, UBE2D1, 139013702 [UBE2D]) --- BIRC2/139017453 [BIRC2_3]
* BIRC2/139017453 [BIRC2_3] --- 138994257 [UBE2N]/139005279 [UBE2N]
* BIRC2/139017453 [BIRC2_3] --- CASP8 (ubiquitination)
* CASP8 --- FADD
* MAP3K7 -> MAP2K7 (phosphorylation)
* MAP3K7 --- TAB2
* MAP2K7 -> MAPK10/MAPK9/MAPK8 (phosphorylation)
* IKBKB -> NFKB1 (phosphorylation)
* FAF1 -| NFKB1

Genes
* 138995726: peptidoglycan recognition protein [K01446]
* PGLYRP1 (138999530): peptidoglycan recognition protein [K01446]
* PGLYRP2 (139009919): peptidoglycan recognition protein [K01446]
* FADD (139018843): FAS-associated death domain protein [K02373]
* NFKB1 (138992969): nuclear factor NF-kappa-B p105 subunit [K02580]
* FBXW11 (139010226): F-box and WD-40 domain protein 1/11 [K03362]
* BTRC (139021798): F-box and WD-40 domain protein 1/11 [K03362]
* CASP8 (139014915): caspase 8 [K04398; EC 3.4.22.61]
* TAB2 (139012099): TAK1-binding protein 2 [K04404]
* MAP3K7 (139012324): mitogen-activated protein kinase kinase kinase 7 [K04427; EC 2.7.11.25]
* MAP3K4 (139012044): mitogen-activated protein kinase kinase kinase 4 [K04428; EC 2.7.11.25]
* MAP2K7 (139011252): mitogen-activated protein kinase kinase 7 [K04431; EC 2.7.12.2]
* MAP2K3 (138995131): mitogen-activated protein kinase kinase 3 [K04432; EC 2.7.12.2]
* MAPK10 (138993863): mitogen-activated protein kinase 8/9/10 (c-Jun N-terminal kinase) [K04440; EC 2.7.11.24]
* MAPK9 (139011301): mitogen-activated protein kinase 8/9/10 (c-Jun N-terminal kinase) [K04440; EC 2.7.11.24]
* MAPK8 (139022111): mitogen-activated protein kinase 8/9/10 (c-Jun N-terminal kinase) [K04440; EC 2.7.11.24]
* MAPK11 (139005829): p38 MAP kinase [K04441; EC 2.7.11.24]
* MAPK12 (139007681): p38 MAP kinase [K04441; EC 2.7.11.24]
* MAPK13 (139012572): p38 MAP kinase [K04441; EC 2.7.11.24]
* MAPK14 (139012574): p38 MAP kinase [K04441; EC 2.7.11.24]
* JUN (139003413): transcription factor AP-1 [K04448]
* ATF2 (139015220): cyclic AMP-dependent transcription factor ATF-2 [K04450]
* MYD88 (138992709): myeloid differentiation primary response protein MyD88 [K04729]
* IRAK1 (138994550): interleukin-1 receptor-associated kinase 1 [K04730; EC 2.7.11.1]
* IRAK4 (139007210): interleukin-1 receptor-associated kinase 4 [K04733; EC 2.7.11.1]
* NFKBIA (139018949): (RefSeq) NF-kappa-B inhibitor alpha [K04734]
* UBE2D3 (138992930): ubiquitin-conjugating enzyme E2 D [K06689; EC 2.3.2.23]
* UBE2D2 (139010427): ubiquitin-conjugating enzyme E2 D [K06689; EC 2.3.2.23]
* 139013702: ubiquitin-conjugating enzyme E2 D [K06689; EC 2.3.2.23]
* UBE2D4 (139016618): ubiquitin-conjugating enzyme E2 D [K06689; EC 2.3.2.23]
* UBE2D1 (139021930): ubiquitin-conjugating enzyme E2 D [K06689; EC 2.3.2.23]
* IKBKB (139006025): inhibitor of nuclear factor kappa-B kinase subunit beta [K07209; EC 2.7.11.10]
* REL (139019921): c-Rel proto-oncogene protein [K09254]
* ANK2 (139011311): ankyrin-2 [K09255]
* 138994257: ubiquitin-conjugating enzyme E2 N-like [K10580; EC 2.3.2.23]
* 139005279: ubiquitin-conjugating enzyme E2 N-like [K10580; EC 2.3.2.23]
* DUOX1 (139003179): (RefSeq) dual oxidase 1 [K13411; EC 1.6.3.1, 1.11.1.-]
* DUOX2 (139015932): (RefSeq) dual oxidase 2 [K13411; EC 1.6.3.1, 1.11.1.-]
* BIRC2 (139017452): baculoviral IAP repeat-containing protein 2/3 [K16060]
* 139017453: baculoviral IAP repeat-containing protein 2/3 [K16060]
* FAF1 (139003350): FAS-associated factor 1 [K20703]

Name of this pathway: Toll and Imd signaling pathway - Myotis yumanensis (Yuma myotis)
KEGG pathway myum04624
Class: Organismal Systems > Immune system
